LPS core biosynthesis in Achromobacter arsenitoxydans SY8

Class: Bacterial outer membrane biogenesis. Proteins placed by automatic annotation (unreviewed entries).

Member: lipid IVA 3-deoxy-D-manno-octulosonic acid transferase (EC 2.4.99.12). Genes: KYC_07960 (H0F4A0)
  lipid IVA (E. coli) + CMP-3-deoxy-beta-D-manno-octulosonate = alpha-Kdo-(2->6)-lipid IVA (E. coli) + CMP + H(+) [RHEA:28066]
Member: 3-deoxy-D-manno-octulosonic acid kinase (EC 2.7.1.166). Genes: kdkA (KYC_17042, H0F9F6)
  an alpha-Kdo-(2->6)-lipid IVA + ATP = a 4-O-phospho-alpha-Kdo-(2->6)-lipid IVA + ADP + H(+) [RHEA:74271]
